Organism: Streptococcus cuniculi. Proteins placed by automatic annotation (unreviewed entries).

Member: aldose 1-epimerase (EC 5.1.3.3). Genes: BU202_01585 (A0A1Q8EB32)
  alpha-D-glucose = beta-D-glucose [RHEA:10264]

Pathway: hexose metabolism (carbohydrate metabolism) in Streptococcus cuniculi.
